Menaquinone biosynthesis in Sphingomonas pseudosanguinis

Class: Quinol/quinone metabolism. Proteins placed by automatic annotation (unreviewed entries).

Sub-pathway: menaquinol from 1,4-dihydroxy-2-naphthoate
Step 2 of 2: demethylmenaquinone methyltransferase (EC 2.1.1.163); 2-methoxy-6-polyprenyl-1,4-benzoquinol methylase (EC 2.1.1.201). Genes: ubiE (GGR48_001250, A0A7W6AE04)
  a 2-demethylmenaquinol + S-adenosyl-L-methionine = a menaquinol + S-adenosyl-L-homocysteine + H(+) [RHEA:42640]
  a 2-methoxy-6-(all-trans-polyprenyl)benzene-1,4-diol + S-adenosyl-L-methionine = a 5-methoxy-2-methyl-3-(all-trans-polyprenyl)benzene-1,4-diol + S-adenosyl-L-homocysteine + H(+) [RHEA:28286]
